Cell wall organisation > cutin and suberin > alkyl-hydrocinnamate biosynthesis > hydroxycinnamoyl-CoA acyltransferase
Solanum lycopersicum, MapMan bin assignment (MapMan store resource 539)

Identifier: 21.9.2.1
Parent bin: Cell wall organisation > cutin and suberin > alkyl-hydrocinnamate biosynthesis

Genes assigned to this bin (1):
- LOC101257641 (omega-hydroxypalmitate O-feruloyl transferase)
